L-methionine biosynthesis via de novo pathway in Methanobrevibacter ruminantium M1

Class: Amino-acid biosynthesis. Proteins placed by automatic annotation (unreviewed entries).

Sub-pathway: L-homoserine from L-aspartate
Step 1 of 3: aspartate kinase (EC 2.7.2.4). Genes: ask (mru_1672, D3DYX2)
  L-aspartate + ATP = 4-phospho-L-aspartate + ADP [RHEA:23776]
Step 2 of 3: aspartate-semialdehyde dehydrogenase (EC 1.2.1.11). Genes: asd (mru_1669, D3DYW9)
  L-aspartate 4-semialdehyde + phosphate + NADP(+) = 4-phospho-L-aspartate + NADPH + H(+) [RHEA:24284]

Not placed at a step:
Other members. Genes: hom (mru_1140, D3E379)
